# Lipid metabolism > glycerolipid metabolism > glycerolipid degradation > glycerol metabolism > glycerol-3-phosphatase

Organism: Solanum lycopersicum
Source: MapMan bin assignment (MapMan store resource 539)

Genes assigned to this bin (1):
- LOC101258109 ((DL)-glycerol-3-phosphatase 2-like)

Identifier: 5.2.10.3.1
Parent bin: Lipid metabolism > glycerolipid metabolism > glycerolipid degradation > glycerol metabolism
